Lipoprotein biosynthesis (signal peptide cleavage) in Ruegeria atlantica

Class: Protein modification. Proteins placed by automatic annotation (unreviewed entries).

Other members. Genes: lspA (RUM4293_03920, A0A0P1E7V0)
